# Histidine metabolism - Formica exsecta (narrow-headed ant)
KEGG pathway fex00340
Organism: Formica exsecta (narrow-headed ant) (Eukaryotes > Animals > Insects > Hymenoptera)
Genes are placed on KEGG's reference pathway by orthology. The organism may not use every step.
Class: Metabolism > Amino acid metabolism

Reactions
- Imidazole-4-acetaldehyde => Imidazole-4-acetate. Imidazole-4-acetaldehyde + NAD+ + H2O <=> Imidazole-4-acetate + NADH + H+ (R04065, EC 1.2.1.3). Catalysed by aldehyde dehydrogenase (NAD+): 115235576, Aldh (115241601); aldehyde dehydrogenase family 7 member A1: Aldh7A1 (115244619).
- Carnosine => L-Histidine. Carnosine + H2O <=> beta-Alanine + L-Histidine (R01166, EC 3.4.13.18). Catalysed by cytosolic nonspecific dipeptidase: Cndp2 (115239176).
- L-Histidine => Histamine. L-Histidine <=> Histamine + CO2 (R01167, EC 4.1.1.22). Catalysed by histidine decarboxylase: Hdc (115244690).
- Carnosine => beta-Alanyl-N(pi)-methyl-L-histidine. S-Adenosyl-L-methionine + Carnosine <=> S-Adenosyl-L-homocysteine + beta-Alanyl-N(pi)-methyl-L-histidine (R02144, EC 2.1.1.22). Catalysed by carnosine N-methyltransferase: 115240923.
